MapMan bin: RNA processing > RNA modification > mRNA methylation > adenosine N6-methylation > adenosine N6-methyltransferase complex > component MTB
Species: Triticum turgidum
Database: MapMan bin assignment (PLAZA 5.0)
Identifier: 16.5.8.1.1.2
Parent bin: RNA processing > RNA modification > mRNA methylation > adenosine N6-methylation > adenosine N6-methyltransferase complex

Genes assigned to this bin (2):
- TRITD4Av1G226800
- TRITD4Bv1G179980
